7-cyano-7-deazaguanine biosynthesis in Tardiphaga robiniae

Class: Purine metabolism. Proteins placed by automatic annotation (unreviewed entries).

Member: 6-carboxytetrahydropterin synthase (EC 4.1.2.50). Genes: A4A58_06630 (A0A165RT25)
  7,8-dihydroneopterin 3'-triphosphate + H2O = 6-carboxy-5,6,7,8-tetrahydropterin + triphosphate + acetaldehyde + 2 H(+) [RHEA:27966]
Member: 7-carboxy-7-deazaguanine synthase (EC 4.3.99.3). Genes: queE (A4A58_06635, A0A161QPD5)
  6-carboxy-5,6,7,8-tetrahydropterin + H(+) = 7-carboxy-7-carbaguanine + NH4(+) [RHEA:27974]
Member: 7-cyano-7-deazaguanine synthase (EC 6.3.4.20). Genes: queC (A4A58_25410, A0A161QRG2)
  7-carboxy-7-carbaguanine + NH4(+) + 2 ATP = 7-cyano-7-carbaguanine + 2 AMP + 2 diphosphate + 2 H(+) [RHEA:27982]
